Organism: Rattus norvegicus (translated from human by orthology)

Regulation collected from pathway and interaction resources:
- Mertk (Tyrosine-protein kinase Mer) acts on [this gene product] [HPRD, PhosphoPoint; PMID 15231748]
- Signalling regulators without a cited paper, each inhibits [this gene product]: Ptpre [Wang]
- A0A0G2JSI8 regulates transcription of [this gene product] [HTRIdb; PMID 20610535]
- Foxp3 regulates transcription of [this gene product] [HTRIdb; PMID 20554955]
- Sp1 (Transcription factor Sp1) induces transcription of [this gene product] [ExTRI, TRRUST, DoRothEA confidence D; PMID 23291272]
- Binding partners, no direction known: A0A0G2K4U7 [HuRI, IntAct; PMID 30886144, 32296183]; A0A0G2K8J9 [HuRI, IntAct; PMID 25416956, 32296183]; A0A8I5ZTU1 [HuRI, IntAct; PMID 25416956, 32296183]; A0A8I5ZWD2 [HuRI, IntAct; PMID 25416956, 32296183]; A0A8I6G409 [HINT, HPRD, HuRI, IntAct, Lit-BM-17, SPIKE; PMID 12727888, 12925972, 15231748, 9736723, 25416956, 16713569]; A0A8I6GBK7 [HPRD, SPIKE; PMID 15231748]; A6HVI6 [HPRD, SPIKE; PMID 15231748]; A6I047 [HPRD, SPIKE; PMID 15231748]; A6KHU9 [HPRD, SPIKE; PMID 15231748]; Ctbp1 [DIP, Lit-BM-17, SPIKE; PMID 11751867, 16713569]; D3ZA11 [HuRI, IntAct; PMID 25416956, 32296183]; Gabpb1l [HuRI, IntAct; PMID 25416956, 32296183]; Grhl2 [HuRI, IntAct; PMID 25416956, 31515488, 32296183]; Itsn1 [HINT, HPRD, SPIKE; PMID 35914814, 15231748]; Kank2 [HuRI, IntAct; PMID 25416956, 32296183]; Kpna1 [HPRD, SPIKE; PMID 15231748, 16713569]; Krt31 [HuRI, IntAct; PMID 25416956, 32296183]; Krt33a [HuRI, IntAct; PMID 25416956, 32296183]; Ldb2 [DIP, HINT, HPRD, HuRI, IntAct, Lit-BM-17, SPIKE; PMID 11751867, 18330356, 15231748, 20211142, 32296183]; Nfyc [HuRI, SPIKE; PMID 20936779]; Pitpnb [HPRD, SPIKE; PMID 15231748]; Rbbp8 [HINT, HPRD, Lit-BM-17, SPIKE; PMID 11751867, 12925972, 26387952]; Smad4 [HINT, HuRI, IntAct; PMID 25502805, 25416956, 31515488, 32296183]; Smad9 [HPRD, SPIKE; PMID 15231748]; Tcf21 [HPRD, SPIKE; PMID 15231748]; Tfip11 [HuRI, IntAct; PMID 25416956, 32296183]; Tinagl1 [HPRD, SPIKE; PMID 15231748]; Tle5 [HuRI, InnateDB; PMID 25416956]; Zfp1007l1 [HPRD, SPIKE; PMID 15231748]; Zfp202 [HuRI, IntAct; PMID 32296183]
- Binding partners, no direction known: Zfp273l-ps1 [HPRD, SPIKE; PMID 15231748]

Target: Lmo4
Identifier: F7EU01